Organism: Populus alba x Populus glandulosa

Ligands in cell-cell communication lists:
- Pag.B12G001249.1.v3.1: listed by PlantPhoneDB; from orthologs

Receptor: Pag.A01G001677.2.v3.1